Organism: Acinetobacter stercoris. Proteins placed by automatic annotation (unreviewed entries).

Sub-pathway: (R)-pantoate from 3-methyl-2-oxobutanoate
Step 1 of 2: 3-methyl-2-oxobutanoate hydroxymethyltransferase (EC 2.1.2.11). Genes: panB (KPC_0426, A0A2U3MUY8)
  (6R)-5,10-methylene-5,6,7,8-tetrahydrofolate + 3-methyl-2-oxobutanoate + H2O = 2-dehydropantoate + (6S)-5,6,7,8-tetrahydrofolate [RHEA:11824]

Sub-pathway: beta-alanine from L-aspartate
Step 1 of 1: aspartate 1-decarboxylase (EC 4.1.1.11). Genes: panD (KPC_1548, A0A2U3MY63)
  L-aspartate + H(+) = beta-alanine + CO2 [RHEA:19497]

Sub-pathway: (R)-pantothenate from (R)-pantoate and beta-alanine
Step 1 of 1: pantoate--beta-alanine ligase (AMP-forming) (EC 6.3.2.1). Genes: panC (KPC_0427, A0A2U3MVC1)
  (R)-pantoate + beta-alanine + ATP = (R)-pantothenate + AMP + diphosphate + H(+) [RHEA:10912]

Pathway: (R)-pantothenate biosynthesis (cofactor biosynthesis) in Acinetobacter stercoris.
